Organism: Capnocytophaga sputigena ATCC 33612
Category: Metabolite Pathway / Metabolic
Propagated by homology from SMP0001911

Summary
Menaquinol biosynthesis starts with chorismate being metabolized into isochorismate through a isochorismate synthase. Isochorismate then interacts with 2-oxoglutare and a hydrogen ion through a 2-succinyl-5-enolpyruvyl-6-hydroxy-3-cyclohexene-1-carboxylate synthase resulting in the release of a carbon dioxide and a 2-succinyl-5-enolpyruvyl-6-hydroxy-3-cyclohexene-1-carboxylate. The latter compound then interacts with (1R,6R)-2-succinyl-6-hydroxy-2,4-cyclohexadiene-1-carboxylate synthase resulting in the release of a pyruvate and a (1R,6R)-6-hydroxy-2-succinylcyclohexa-2,4-diene-1-carboxylate. This compound is the dehydrated through a o-succinylbenzoate synthase resulting in the release of a water molecule and a 2-succinylbenzoate. This compound then interacts with a coenzyme A and an ATP through a o-succinylbenzoate CoA ligase resulting in the release of a diphosphate, a AMP and a succinylbenzoyl-CoA. The latter compound interacts with a hydrogen ion through a 1,4-dihydroxy-2-naphthoyl-CoA synthase resulting in the release of a water molecule or a 1,4-dihydroxy-2-naphthoyl-CoA. This compound then interacts with water through a 1,4-dihydroxy-2-naphthoyl-CoA thioesterase resulting in the release of a coenzyme A, a hydrogen ion and a 1,4-dihydroxy-2-naphthoate. The 1,4-dihydroxy-2-naphthoate can interact with either farnesylfarnesylgeranyl-PP or octaprenyl diphosphate and a hydrogen ion through a 1,4-dihydroxy-2-naphthoate octaprenyltransferase resulting in a release of a carbon dioxide, a pyrophosphate and a demethylmenaquinol-8. This compound then interacts with SAM through a bifunctional 2-octaprenyl-6-methoxy-1,4-benzoquinone methylase and S-adenosylmethionine:2-DMK methyltransferase resulting in a hydrogen ion, a s-adenosyl-L-homocysteine and a menaquinol.

Reactions among these elements
1. Chorismate => isochorismate; catalyst: Isochorismate synthase

Compounds and other labels in the diagram
(1R,6R)-6-hydroxy-2-succinylcyclohexa-2,4-diene-1-carboxylate; 1,4-dihydroxy-2-naphthoate; 1,4-dihydroxy-2-naphthoyl-CoA; 2-Demethylmenaquinol 8; 2-Demethylmenaquinone 8; 2-succinyl-5-enolpyruvyl-6-hydroxy-3-cyclohexene-1-carboxylate; 2-succinylbenzoate; 2-Succinylbenzoyl-CoA; Adenosine monophosphate; Adenosine triphosphate; Carbon dioxide; Chorismate; Coenzyme A; Farnesylfarnesylgeranyl-PP; Hydrogen; Hydrogen Ion; isochorismate; Menaquinol 8; Octaprenyl diphosphate; Oxoglutaric acid; Pyrophosphate; Pyruvic acid; S-Adenosylhomocysteine; S-Adenosylmethionine; Water

Pathway: Menaquinol Biosythesis (SMP0464580)